A KEGG organism pathway
Organism: Alexandromys fortis (reed vole) (Eukaryotes > Animals > Mammals > Rodents)
The steps and any description are KEGG's general ones. This genome's genes are matched to them by orthology.

## Reactions
* L-Selenocysteine => L-Alanine + Hydrogen selenide. L-Selenocysteine + Reduced acceptor <=> Hydrogen selenide + L-Alanine + Acceptor (R03599, EC 4.4.1.16). Catalysed by selenocysteine lyase: Scly (126514262).
* Hydrogen selenide => Selenophosphoric acid. ATP + Hydrogen selenide + H2O <=> AMP + Selenophosphoric acid + Orthophosphate (R03595, EC 2.7.9.3). Catalysed by selenide, water dikinase: Sephs1 (126506709), Sephs2 (126515888).
* O-Phosphoseryl-tRNA(Sec) + Selenophosphoric acid => L-Selenocysteinyl-tRNA(Sec). O-Phosphoseryl-tRNA(Sec) + Selenophosphoric acid + H2O <=> L-Selenocysteinyl-tRNA(Sec) + 2 Orthophosphate (R08224, EC 2.9.1.2). Catalysed by O-phospho-L-seryl-tRNASec:L-selenocysteinyl-tRNA synthase: Sepsecs (126506337).
* Dimethyl selenide <=> Trimethylselenonium. S-Adenosyl-L-methionine + Dimethyl selenide <=> S-Adenosyl-L-homocysteine + Trimethylselenonium (R09370, EC 2.1.1.96). Catalysed by methyltransferase: Inmt (126509501).
* Selenate => Adenylyl selenate. ATP + Selenate <=> Diphosphate + Adenylyl selenate (R04929, EC 2.7.7.4). Catalysed by 3'-phosphoadenosine 5'-phosphosulfate synthase: Papss1 (126503435), Papss2 (126511555).
* Se-Methyl-L-selenocysteine => Methaneselenol. Se-Methyl-L-selenocysteine + H2O <=> Pyruvate + Ammonia + Methaneselenol (R09366, EC 4.4.1.1, 4.4.1.13). Catalysed by kynurenine---oxoglutarate transaminase / cysteine-S-conjugate beta-lyase / glutamine---phenylpyruvate transaminase: Kyat1 (126509235), Kyat3 (126512424); cystathionine gamma-lyase: Cth (126506142).
* Se-Methyl-L-selenocysteine => Methylselenopyruvate. Se-Methyl-L-selenocysteine + 4-Methylthio-2-oxobutanoic acid <=> Methylselenopyruvate + L-Methionine (R09373, EC 2.6.1.-). Catalysed by kynurenine---oxoglutarate transaminase / cysteine-S-conjugate beta-lyase / glutamine---phenylpyruvate transaminase: Kyat1, Kyat3.
* L-Selenocystathionine => Selenohomocysteine. L-Selenocystathionine + H2O <=> Selenohomocysteine + Ammonia + Pyruvate (R04941, EC 4.4.1.13). Catalysed by kynurenine---oxoglutarate transaminase / cysteine-S-conjugate beta-lyase / glutamine---phenylpyruvate transaminase: Kyat1, Kyat3.
* Selenohomocysteine => L-Selenomethionine. Selenohomocysteine + 5-Methyltetrahydropteroyltri-L-glutamate <=> L-Selenomethionine + Tetrahydropteroyltri-L-glutamate (R09365, EC 2.1.1.13). Catalysed by 5-methyltetrahydrofolate--homocysteine methyltransferase: Mtr (126501561).
* L-Selenomethionine => Methaneselenol. L-Selenomethionine + H2O <=> Methaneselenol + Ammonia + 2-Oxobutanoate (R04770, EC 4.4.1.1). Catalysed by cystathionine gamma-lyase: Cth.
* L-Selenomethionine => Selenomethionyl-tRNA(Met). ATP + L-Selenomethionine + tRNA(Met) <=> AMP + Diphosphate + Selenomethionyl-tRNA(Met) (R04773, EC 6.1.1.10). Catalysed by methionyl-tRNA synthetase: Mars2 (126511816), Mars1 (126514791).
* Selenite => Hydrogen selenide. Hydrogen selenide + 3 NADP+ + 3 H2O <=> Selenite + 3 NADPH + 5 H+ (R03596, EC 1.8.1.9). Catalysed by thioredoxin reductase (NADPH): Txnrd2 (126489043), Txnrd3 (126494073), Txnrd1 (126503730).
* L-Seryl-tRNA(Sec) => O-Phosphoseryl-tRNA(Sec). L-Seryl-tRNA(Sec) + ATP <=> O-Phosphoseryl-tRNA(Sec) + ADP (R08223, EC 2.7.1.164). Catalysed by O-phosphoseryl-tRNA(Sec) kinase: Pstk (126498538).
* Methylselenic acid => Methaneselenol. 2 NADPH + 2 H+ + Methylselenic acid <=> 2 NADP+ + 2 H2O + Methaneselenol (R09372, EC 1.8.1.9). Catalysed by thioredoxin reductase (NADPH): Txnrd2, Txnrd3, Txnrd1.

Name of this pathway: Selenocompound metabolism - Alexandromys fortis (reed vole)
KEGG pathway mfot00450
Class: Metabolism > Metabolism of other amino acids
